A KEGG organism pathway
Organism: Altererythrobacter arenosus (Prokaryotes > Bacteria > Alphaproteobacteria > Altererythrobacter)
Genes are placed on KEGG's reference pathway by orthology. The organism may not use every step.
Only part of this genome's gene assignments is listed here.

Reactions:
L-Tyrosine <=> 3-(4-Hydroxyphenyl)pyruvate. L-Tyrosine + 2-Oxoglutarate <=> 3-(4-Hydroxyphenyl)pyruvate + L-Glutamate (R00734, EC 2.6.1.9). Catalysed by histidinol-phosphate aminotransferase: hisC (P7228_04450).
4-Maleylacetoacetate <=> 4-Fumarylacetoacetate (R03181, EC 5.2.1.2). Catalysed by maleylacetoacetate isomerase: maiA (P7228_10525).
3,4-Dihydroxy-L-phenylalanine => Dopamine. 3,4-Dihydroxy-L-phenylalanine <=> Dopamine + CO2 (R02080, EC 4.1.1.28). Catalysed by aromatic-L-amino-acid/L-tryptophan decarboxylase: P7228_06890.
L-Tyrosine => Tyramine. L-Tyrosine <=> Tyramine + CO2 (R00736, EC 4.1.1.28). Catalysed by aromatic-L-amino-acid/L-tryptophan decarboxylase: P7228_06890.
3,4-Dihydroxyphenylethyleneglycol <=> 3,4-Dihydroxymandelaldehyde. 3,4-Dihydroxyphenylethyleneglycol + NAD+ <=> 3,4-Dihydroxymandelaldehyde + NADH + H+ (R04880, EC 1.1.1.1). Catalysed by S-(hydroxymethyl)glutathione dehydrogenase / alcohol dehydrogenase: P7228_10495.

The pathway described above: Tyrosine metabolism - Altererythrobacter arenosus
KEGG pathway altc00350
Class: Metabolism > Amino acid metabolism
